Pyridoxine 5'-phosphate biosynthesis in Alteromonas aestuariivivens

Class: Cofactor biosynthesis. Proteins placed by automatic annotation (unreviewed entries).

Sub-pathway: pyridoxine 5'-phosphate from D-erythrose 4-phosphate
Step 1 of 5: erythrose-4-phosphate dehydrogenase (EC 1.2.1.72). Genes: epd (DXV75_04045, A0A3D8MCM5)
  D-erythrose 4-phosphate + NAD(+) + H2O = 4-phospho-D-erythronate + NADH + 2 H(+) [RHEA:12056]
Step 2 of 5: 4-phosphoerythronate dehydrogenase (EC 1.1.1.290). Genes: pdxB (DXV75_13035, A0A3D8M4T1)
  4-phospho-D-erythronate + NAD(+) = (R)-3-hydroxy-2-oxo-4-phosphooxybutanoate + NADH + H(+) [RHEA:18829]
Step 3 of 5: phosphoserine transaminase (EC 2.6.1.52). Genes: serC (DXV75_04510, A0A3D8MBE2)
  O-phospho-L-serine + 2-oxoglutarate = 3-phosphooxypyruvate + L-glutamate [RHEA:14329]
  4-(phosphooxy)-L-threonine + 2-oxoglutarate = (R)-3-hydroxy-2-oxo-4-phosphooxybutanoate + L-glutamate [RHEA:16573]
Step 4 of 5: 4-hydroxythreonine-4-phosphate dehydrogenase (EC 1.1.1.262). Genes: pdxA (DXV75_03685, A0A3D8MC36)
  4-(phosphooxy)-L-threonine + NAD(+) = 3-amino-2-oxopropyl phosphate + CO2 + NADH [RHEA:32275]
Step 5 of 5: pyridoxine 5'-phosphate synthase (EC 2.6.99.2). Genes: pdxJ (DXV75_03730, A0A3D8MCR3)
  3-amino-2-oxopropyl phosphate + 1-deoxy-D-xylulose 5-phosphate = pyridoxine 5'-phosphate + phosphate + 2 H2O + H(+) [RHEA:15265]
